Organism: Canis familiaris

Inferred computationally, by protein orthology, from the curated human pathway; names of forms and residue numbers follow that pathway's proteins.

Steps (the source gives no order):

Step 1. Receptor CCR9 binds CCL25 ligand
CCR9 [plasma membrane] + CCL25 [extracellular region] => CCR9:CCL25 [plasma membrane]
Where:
  CCR9:CCL25 = complex of CCR9, CCL25
PMID: 10640743, 10229797
Leads on, in another pathway, to: Liganded Gi-activating GPCRs bind inactive heterotrimeric G-protein Gi

Step 2. CXCR5 binds CXCL13
CXCL13 [extracellular region] + CXCR5 [plasma membrane] => CXCR5:CXCL13 [plasma membrane]
Where:
  CXCR5:CXCL13 = complex of CXCL13, CXCR5
PMID: 9463416
Leads on, in another pathway, to: Liganded Gi-activating GPCRs bind inactive heterotrimeric G-protein Gi

Step 3. Receptor CXCR2 binds ligands CXCL1 to 7
CXCR2(1-360) [plasma membrane] + CXCR2 ligands [extracellular region] => CXCR2:CXCR2 ligands [plasma membrane]
Where:
  CXCR2 ligands = any of CXCL6(38-114) (LOC106557449), PPBP(35-128), Homologues of IL8
  Homologues of IL8 = any of CXCL8
  CXCR2:CXCR2 ligands = complex of CXCR2(1-360), CXCR2 ligands
PMID: 2078213, 3098319, 1891716, 2217207, 2423119, 1744577, 2970963
Leads on, in another pathway, to: Liganded Gi-activating GPCRs bind inactive heterotrimeric G-protein Gi

Step 4. Receptor CXCR1 binds CXCL6 and CXCL8 ligands
CXCR1 ligands [extracellular region] + Homologues of CXCR1 [plasma membrane] => CXCR1:CXCR1 ligands [plasma membrane]
Where:
  CXCR1 ligands = any of CXCL6(38-114) (LOC106557449), Homologues of IL8
  Homologues of CXCR1 = any of CXCR2(1-350), A0A8I3SA57
  CXCR1:CXCR1 ligands = complex of CXCR1 ligands, Homologues of CXCR1
PMID: 1840701, 9164944, 3260265
Leads on, in another pathway, to: Liganded Gi-activating GPCRs bind inactive heterotrimeric G-protein Gi

Step 5. Receptor CCR7 binds CCL19 and 21 ligands
CCL19 [extracellular region] + CCR7 [plasma membrane] => CCR7:CCL19,21 [plasma membrane]
Where:
  CCR7:CCL19,21 = complex of CCL19, CCR7
PMID: 9153236, 9507024, 7851893, 8383238
Leads on, in another pathway, to: Liganded Gi-activating GPCRs bind inactive heterotrimeric G-protein Gi

Step 6. CX3CR1 binds CX3CL1
CX3CL1 [extracellular region] + CX3CR1 [plasma membrane] => CX3CR1:CX3CL1 [plasma membrane]
Where:
  CX3CR1:CX3CL1 = complex of CX3CL1, CX3CR1
PMID: 9024663, 11781291, 9390561
Leads on, in another pathway, to: Liganded Gi-activating GPCRs bind inactive heterotrimeric G-protein Gi

Step 7. CCRL2 binds CCL19
CCL19 [extracellular region] + CCRL2 [plasma membrane] => CCRL2:CCL19 [plasma membrane]
Where:
  CCRL2:CCL19 = complex of CCL19, CCRL2
PMID: 20002784

Step 8. Receptor CXCR6 binds CXCL16 ligand
CXCR6 [plasma membrane] + CXCL16 [extracellular region] => CXCR6:CXCL16 [plasma membrane]
Where:
  CXCR6:CXCL16 = complex of CXCR6, CXCL16
PMID: 11060282, 9166430
Leads on, in another pathway, to: Liganded Gi-activating GPCRs bind inactive heterotrimeric G-protein Gi

Step 9. Receptor CCR11 binds CCL19, CCL21 & CCL25
CCL19, CCL21, CCL25 [extracellular region] + ACKR4 [plasma membrane] => CCR11:CCL19,21,25 [plasma membrane]
Where:
  CCL19, CCL21, CCL25 = any of CCL19, CCL25
  CCR11:CCL19,21,25 = complex of CCL19, CCL21, CCL25, ACKR4
PMID: 10706668, 16791897

Step 10. Receptor CCR10 binds CCL27 and 28 ligands
CCR10 [plasma membrane] + CCL28 [extracellular region] => CCR10:CCL27,28 [plasma membrane]
Where:
  CCR10:CCL27,28 = complex of CCR10, CCL28
PMID: 10725696, 10781587, 10725697
Leads on, in another pathway, to: Liganded Gi-activating GPCRs bind inactive heterotrimeric G-protein Gi

Step 11. Receptor CXCR3 binds ligands CXCL9 to 11
CXCR3 [plasma membrane] + CXCR3 ligands [extracellular region] => CXCR3:CXCR3 ligands [plasma membrane]
Where:
  CXCR3 ligands = any of CXCL10(22-98), CXCL11
  CXCR3:CXCR3 ligands = complex of CXCR3, CXCR3 ligands
PMID: 12173928, 8476424, 9064356, 9625760, 12884299
Leads on, in another pathway, to: Liganded Gi-activating GPCRs bind inactive heterotrimeric G-protein Gi

Members (22): A0A8I3SA57, ACKR4, CCL19, CCL25, CCL28, CCR10, CCR7, CCR9, CCRL2, CX3CL1, CX3CR1, CXCL10, CXCL11, CXCL13, CXCL16, CXCL8, CXCR2, CXCR3, CXCR5, CXCR6, LOC106557449, PPBP

Name of the pathway: Chemokine receptors bind chemokines
Reactome R-CFA-380108

Parent pathway: Peptide ligand-binding receptors

PMID: 10807766, 11544102, 15578986